# RNA processing > organelle machinery > RNA modification > C-to-U RNA editing > PPR-type RNA editing factor activities > RNA editing factor (MEF29)

Organism: Saccharum spontaneum
Source: MapMan bin assignment (PLAZA 5.0)

Genes assigned to this bin (1):
- Sspon.08G0027570-2D

Identifier: 16.11.3.3.4.22
Parent bin: RNA processing > organelle machinery > RNA modification > C-to-U RNA editing > PPR-type RNA editing factor activities
